# LOC104812572 targets

Organism: Tarenaya hassleriana
Source: PlantRegMap
Method: promoter scan with the factor's binding motif, no further support

Genes with the motif in their promoter (1832):
LOC104798335, LOC104798336, LOC104798338, LOC104798346, LOC104798370, LOC104798412, LOC104798416, LOC104798420, LOC104798444, LOC104798445, LOC104798447, LOC104798485, LOC104798507, LOC104798583, LOC104798584, LOC104798630, LOC104798638, LOC104798642, LOC104798645, LOC104798652, LOC104798660, LOC104798736, LOC104798779, LOC104798782, LOC104798812,
LOC104798835, LOC104798848, LOC104798849, LOC104798850, LOC104798873, LOC104798898, LOC104798901, LOC104798920, LOC104798935, LOC104798949, LOC104798959, LOC104798962, LOC104798972, LOC104798991, LOC104798992, LOC104799000, LOC104799033, LOC104799082, LOC104799088, LOC104799094, LOC104799106, LOC104799118, LOC104799134, LOC104799143, LOC104799193,
LOC104799216, LOC104799222, LOC104799270, LOC104799282, LOC104799297, LOC104799319, LOC104799326, LOC104799329, LOC104799337, LOC104799382, LOC104799400, LOC104799403, LOC104799405, LOC104799406, LOC104799408, LOC104799426, LOC104799444, LOC104799446, LOC104799462, LOC104799466, LOC104799483, LOC104799491, LOC104799503, LOC104799526, LOC104799528,
LOC104799531, LOC104799556, LOC104799559, LOC104799560, LOC104799572, LOC104799575, LOC104799614, LOC104799643, LOC104799646, LOC104799666, LOC104799683, LOC104799702, LOC104799711, LOC104799745, LOC104799784, LOC104799792, LOC104799812, LOC104799839, LOC104799842, LOC104799879, LOC104799898, LOC104799907, LOC104799932, LOC104799938, LOC104799951,
LOC104799976, LOC104799996, LOC104799999, LOC104800003, LOC104800011, LOC104800012, LOC104800042, LOC104800045, LOC104800078, LOC104800093, LOC104800094, LOC104800105, LOC104800108, LOC104800141, LOC104800164, LOC104800170, LOC104800174, LOC104800206, LOC104800229, LOC104800246, LOC104800262, LOC104800280, LOC104800296, LOC104800303, LOC104800311,
LOC104800315, LOC104800323, LOC104800333, LOC104800342, LOC104800360, LOC104800376, LOC104800415, LOC104800443, LOC104800457, LOC104800469, LOC104800482, LOC104800560, LOC104800618, LOC104800619, LOC104800625, LOC104800641, LOC104800652, LOC104800719, LOC104800727, LOC104800734, LOC104800756, LOC104800760, LOC104800761, LOC104800762, LOC104800776,
LOC104800781, LOC104800796, LOC104800815, LOC104800831, LOC104800850, LOC104800887, LOC104800900, LOC104800932, LOC104800933, LOC104800946, LOC104800976, LOC104800996, LOC104801001, LOC104801024, LOC104801047, LOC104801054, LOC104801068, LOC104801076, LOC104801167, LOC104801170, LOC104801172, LOC104801188, LOC104801191, LOC104801214, LOC104801267,
LOC104801291, LOC104801306, LOC104801330, LOC104801334, LOC104801349, LOC104801355, LOC104801409, LOC104801420, LOC104801424, LOC104801427, LOC104801471, LOC104801501, LOC104801552, LOC104801571, LOC104801576, LOC104801578, LOC104801607, LOC104801642, LOC104801670, LOC104801673, LOC104801674, LOC104801694, LOC104801703, LOC104801724, LOC104801740,
LOC104801771, LOC104801772, LOC104801818, LOC104801820, LOC104801821, LOC104801848, LOC104801878, LOC104801911, LOC104801913, LOC104801933, LOC104801944, LOC104802008, LOC104802041, LOC104802045, LOC104802047, LOC104802049, LOC104802050, LOC104802060, LOC104802099, LOC104802100, LOC104802101, LOC104802112, LOC104802114, LOC104802147, LOC104802217,
LOC104802239, LOC104802240, LOC104802262, LOC104802267, LOC104802278, LOC104802294, LOC104802300, LOC104802307, LOC104802335, LOC104802338, LOC104802360, LOC104802365, LOC104802366, LOC104802376, LOC104802386, LOC104802417, LOC104802419, LOC104802425, LOC104802426, LOC104802443, LOC104802444, LOC104802505, LOC104802509, LOC104802534, LOC104802582,
LOC104802584, LOC104802603, LOC104802616, LOC104802621, LOC104802626, LOC104802629, LOC104802652, LOC104802657, LOC104802671, LOC104802678, LOC104802688, LOC104802690, LOC104802700, LOC104802723, LOC104802724, LOC104802726, LOC104802780, LOC104802781, LOC104802786, LOC104802789, LOC104802790, LOC104802817, LOC104802827, LOC104802879, LOC104802918,
LOC104802931, LOC104802961, LOC104802972, LOC104802990, LOC104802991, LOC104802992, LOC104802999, LOC104803056, LOC104803067, LOC104803095, LOC104803145, LOC104803165, LOC104803168, LOC104803181, LOC104803183, LOC104803194, LOC104803209, LOC104803237, LOC104803265, LOC104803279, LOC104803340, LOC104803343, LOC104803363, LOC104803368, LOC104803370,
LOC104803382, LOC104803386, LOC104803387, LOC104803397, LOC104803465, LOC104803466, LOC104803473, LOC104803498, LOC104803525, LOC104803527, LOC104803547, LOC104803583, LOC104803590, LOC104803632, LOC104803647, LOC104803654, LOC104803678, LOC104803695, LOC104803707, LOC104803719, LOC104803721, LOC104803739, LOC104803746, LOC104803769, LOC104803835,
LOC104803840, LOC104803856, LOC104803887, LOC104803888, LOC104803916, LOC104803917, LOC104803940, LOC104803960, LOC104803968, LOC104803969, LOC104803987, LOC104803988, LOC104803991, LOC104803992, LOC104804001, LOC104804006, LOC104804016, LOC104804023, LOC104804043, LOC104804074, LOC104804089, LOC104804117, LOC104804121, LOC104804141, LOC104804147,
LOC104804163, LOC104804173, LOC104804176, LOC104804221, LOC104804237, LOC104804239, LOC104804255, LOC104804256, LOC104804274, LOC104804286, LOC104804293, LOC104804296, LOC104804360, LOC104804363, LOC104804366, LOC104804370, LOC104804386, LOC104804396, LOC104804425, LOC104804439, LOC104804447, LOC104804452, LOC104804461, LOC104804475, LOC104804539,
LOC104804581, LOC104804593, LOC104804598, LOC104804602, LOC104804612, LOC104804691, LOC104804713, LOC104804720, LOC104804737, LOC104804738, LOC104804744, LOC104804756, LOC104804760, LOC104804765, LOC104804766, LOC104804819, LOC104804820, LOC104804826, LOC104804835, LOC104804851, LOC104804861, LOC104804863, LOC104804869, LOC104804875, LOC104804886,
LOC104804890, LOC104804927, LOC104804930, LOC104804957, LOC104805012, LOC104805014, LOC104805018, LOC104805044, LOC104805048, LOC104805063, LOC104805073, LOC104805075, LOC104805092, LOC104805109, LOC104805120, LOC104805123, LOC104805183, LOC104805198, LOC104805213, LOC104805238, LOC104805257, LOC104805261, LOC104805281, LOC104805318, LOC104805353,
LOC104805361, LOC104805362, LOC104805385, LOC104805477, LOC104805499, LOC104805503, LOC104805516, LOC104805593, LOC104805594, LOC104805596, LOC104805597, LOC104805616, LOC104805641, LOC104805650, LOC104805651, LOC104805689, LOC104805706, LOC104805721, LOC104805722, LOC104805746, LOC104805761, LOC104805802, LOC104805834, LOC104805844, LOC104805848,
LOC104805851, LOC104805874, LOC104805899, LOC104805928, LOC104805938, LOC104805945, LOC104805957, LOC104805981, LOC104805983, LOC104806000, LOC104806018, LOC104806053, LOC104806082, LOC104806093, LOC104806096, LOC104806112, LOC104806114, LOC104806137, LOC104806140, LOC104806169, LOC104806172, LOC104806176, LOC104806189, LOC104806192, LOC104806202,
LOC104806207, LOC104806213, LOC104806258, LOC104806274, LOC104806307, LOC104806325, LOC104806327, LOC104806328, LOC104806330, LOC104806335, LOC104806336, LOC104806367, LOC104806378, LOC104806390, LOC104806429, LOC104806446, LOC104806453, LOC104806459, LOC104806519, LOC104806535, LOC104806545, LOC104806565, LOC104806609, LOC104806614, LOC104806620,
LOC104806625, LOC104806638, LOC104806639, LOC104806643, LOC104806677, LOC104806678, LOC104806683, LOC104806705, LOC104806709, LOC104806718, LOC104806719, LOC104806736, LOC104806751, LOC104806773, LOC104806774, LOC104806776, LOC104806793, LOC104806823, LOC104806844, LOC104806846, LOC104806848, LOC104806864, LOC104806913, LOC104806944, LOC104806953,
LOC104806965, LOC104806974, LOC104807007, LOC104807012, LOC104807029, LOC104807041, LOC104807051, LOC104807059, LOC104807072, LOC104807080, LOC104807081, LOC104807095, LOC104807127, LOC104807133, LOC104807137, LOC104807143, LOC104807147, LOC104807160, LOC104807188, LOC104807211, LOC104807239, LOC104807255, LOC104807257, LOC104807295, LOC104807314,
LOC104807331, LOC104807336, LOC104807356, LOC104807360, LOC104807401, LOC104807428, LOC104807483, LOC104807485, LOC104807513, LOC104807516, LOC104807518, LOC104807539, LOC104807550, LOC104807582, LOC104807585, LOC104807593, LOC104807595, LOC104807598, LOC104807621, LOC104807630, LOC104807645, LOC104807655, LOC104807657, LOC104807686, LOC104807748,
LOC104807749, LOC104807756, LOC104807771, LOC104807775, LOC104807795, LOC104807798, LOC104807885, LOC104807933, LOC104807956, LOC104807957, LOC104807988, LOC104808016, LOC104808035, LOC104808082, LOC104808091, LOC104808092, LOC104808101, LOC104808114, LOC104808137, LOC104808138, LOC104808163, LOC104808174, LOC104808188, LOC104808238, LOC104808256,
LOC104808309, LOC104808357, LOC104808397, LOC104808422, LOC104808477, LOC104808480, LOC104808497, LOC104808500, LOC104808514, LOC104808526, LOC104808543, LOC104808600, LOC104808605, LOC104808661, LOC104808712, LOC104808720, LOC104808725, LOC104808727, LOC104808737, LOC104808742, LOC104808750, LOC104808758, LOC104808770, LOC104808773, LOC104808775,
LOC104808778, LOC104808812, LOC104808821, LOC104808830, LOC104808839, LOC104808843, LOC104808852, LOC104808900, LOC104808915, LOC104808932, LOC104808958, LOC104808988, LOC104808989, LOC104808991, LOC104809007, LOC104809068, LOC104809072, LOC104809076, LOC104809111, LOC104809116, LOC104809127, LOC104809145, LOC104809150, LOC104809199, LOC104809208,
LOC104809294, LOC104809296, LOC104809317, LOC104809323, LOC104809337, LOC104809390, LOC104809411, LOC104809449, LOC104809479, LOC104809504, LOC104809535, LOC104809556, LOC104809606, LOC104809625, LOC104809646, LOC104809661, LOC104809664, LOC104809733, LOC104809736, LOC104809751, LOC104809752, LOC104809753, LOC104809779, LOC104809803, LOC104809831,
LOC104809832, LOC104809847, LOC104809868, LOC104809890, LOC104809940, LOC104809947, LOC104809950, LOC104809980, LOC104809987, LOC104810013, LOC104810023, LOC104810047, LOC104810061, LOC104810066, LOC104810067, LOC104810085, LOC104810100, LOC104810102, LOC104810146, LOC104810166, LOC104810278, LOC104810283, LOC104810326, LOC104810350, LOC104810354,
LOC104810359, LOC104810380, LOC104810399, LOC104810419, LOC104810421, LOC104810455, LOC104810477, LOC104810478, LOC104810479, LOC104810569, LOC104810595, LOC104810639, LOC104810650, LOC104810652, LOC104810697, LOC104810708, LOC104810710, LOC104810713, LOC104810715, LOC104810720, LOC104810724, LOC104810764, LOC104810768, LOC104810771, LOC104810776,
LOC104810805, LOC104810810, LOC104810811, LOC104810816, LOC104810818, LOC104810819, LOC104810838, LOC104810842, LOC104810843, LOC104810845, LOC104810846, LOC104810879, LOC104810906, LOC104810931, LOC104810972, LOC104810990, LOC104811023, LOC104811070, LOC104811072, LOC104811086, LOC104811109, LOC104811144, LOC104811160, LOC104811164, LOC104811244,
LOC104811253, LOC104811257, LOC104811314, LOC104811359, LOC104811394, LOC104811434, LOC104811438, LOC104811482, LOC104811502, LOC104811504, LOC104811505, LOC104811514, LOC104811531, LOC104811534, LOC104811538, LOC104811546, LOC104811547, LOC104811556, LOC104811564, LOC104811624, LOC104811632, LOC104811652, LOC104811663, LOC104811705, LOC104811706,
LOC104811719, LOC104811731, LOC104811741, LOC104811751, LOC104811752, LOC104811810, LOC104811818, LOC104811832, LOC104811833, LOC104811836, LOC104811842, LOC104811862, LOC104811893, LOC104811902, LOC104811914, LOC104811915, LOC104811947, LOC104811959, LOC104811978, LOC104811979, LOC104812031, LOC104812032, LOC104812052, LOC104812093, LOC104812096,
LOC104812099, LOC104812145, LOC104812167, LOC104812301, LOC104812325, LOC104812333, LOC104812334, LOC104812348, LOC104812349, LOC104812402, LOC104812409, LOC104812410, LOC104812423, LOC104812424, LOC104812426, LOC104812444, LOC104812447, LOC104812462, LOC104812491, LOC104812493, LOC104812511, LOC104812512, LOC104812515, LOC104812539, LOC104812565,
LOC104812574, LOC104812581, LOC104812597, LOC104812622, LOC104812624, LOC104812633, LOC104812666, LOC104812672, LOC104812683, LOC104812692, LOC104812711, LOC104812712, LOC104812720, LOC104812725, LOC104812737, LOC104812763, LOC104812813, LOC104812824, LOC104812846, LOC104812868, LOC104812869, LOC104812881, LOC104812883, LOC104812904, LOC104812905,
LOC104812942, LOC104812943, LOC104812946, LOC104812964, LOC104813007, LOC104813009, LOC104813010, LOC104813016, LOC104813019, LOC104813020, LOC104813026, LOC104813027, LOC104813056, LOC104813086, LOC104813095, LOC104813113, LOC104813120, LOC104813127, LOC104813150, LOC104813155, LOC104813177, LOC104813211, LOC104813220, LOC104813224, LOC104813226,
LOC104813243, LOC104813268, LOC104813280, LOC104813294, LOC104813339, LOC104813342, LOC104813363, LOC104813376, LOC104813386, LOC104813387, LOC104813389, LOC104813406, LOC104813443, LOC104813446, LOC104813455, LOC104813472, LOC104813479, LOC104813485, LOC104813486, LOC104813511, LOC104813532, LOC104813533, LOC104813548, LOC104813550, LOC104813552,
LOC104813619, LOC104813630, LOC104813673, LOC104813701, LOC104813728, LOC104813751, LOC104813777, LOC104813779, LOC104813788, LOC104813791, LOC104813794, LOC104813820, LOC104813866, LOC104813887, LOC104813893, LOC104813904, LOC104813913, LOC104813917, LOC104813918, LOC104813953, LOC104813987, LOC104814004, LOC104814011, LOC104814033, LOC104814073,
LOC104814075, LOC104814076, LOC104814093, LOC104814103, LOC104814120, LOC104814145, LOC104814148, LOC104814150, LOC104814151, LOC104814155, LOC104814159, LOC104814161, LOC104814176, LOC104814188, LOC104814215, LOC104814247, LOC104814249, LOC104814263, LOC104814264, LOC104814269, LOC104814305, LOC104814313, LOC104814318, LOC104814361, LOC104814385,
LOC104814400, LOC104814423, LOC104814439, LOC104814449, LOC104814453, LOC104814486, LOC104814488, LOC104814493, LOC104814494, LOC104814496, LOC104814502, LOC104814507, LOC104814508, LOC104814520, LOC104814521, LOC104814540, LOC104814576, LOC104814580, LOC104814589, LOC104814595, LOC104814600, LOC104814645, LOC104814646, LOC104814654, LOC104814670,
LOC104814671, LOC104814674, LOC104814675, LOC104814702, LOC104814706, LOC104814709, LOC104814721, LOC104814733, LOC104814801, LOC104814838, LOC104814856, LOC104814858, LOC104814860, LOC104814861, LOC104814862, LOC104814863, LOC104814864, LOC104814865, LOC104814878, LOC104814903, LOC104814915, LOC104814973, LOC104814976, LOC104814980, LOC104814981,
LOC104814995, LOC104815029, LOC104815039, LOC104815044, LOC104815045, LOC104815046, LOC104815047, LOC104815055, LOC104815058, LOC104815064, LOC104815065, LOC104815098, LOC104815147, LOC104815152, LOC104815155, LOC104815159, LOC104815164, LOC104815165, LOC104815172, LOC104815176, LOC104815196, LOC104815233, LOC104815243, LOC104815265, LOC104815297,
LOC104815314, LOC104815333, LOC104815344, LOC104815347, LOC104815365, LOC104815375, LOC104815402, LOC104815417, LOC104815418, LOC104815425, LOC104815455, LOC104815470, LOC104815474, LOC104815482, LOC104815525, LOC104815532, LOC104815534, LOC104815551, LOC104815562, LOC104815587, LOC104815608, LOC104815649, LOC104815651, LOC104815678, LOC104815679,
LOC104815722, LOC104815734, LOC104815753, LOC104815760, LOC104815781, LOC104815800, LOC104815851, LOC104815858, LOC104815880, LOC104815881, LOC104815893, LOC104815922, LOC104815924, LOC104815932, LOC104815957, LOC104815992, LOC104816004, LOC104816023, LOC104816041, LOC104816078, LOC104816081, LOC104816111, LOC104816141, LOC104816145, LOC104816154,
LOC104816157, LOC104816172, LOC104816194, LOC104816201, LOC104816206, LOC104816234, LOC104816244, LOC104816246, LOC104816251, LOC104816261, LOC104816274, LOC104816291, LOC104816318, LOC104816331, LOC104816349, LOC104816350, LOC104816353, LOC104816369, LOC104816371, LOC104816372, LOC104816377, LOC104816403, LOC104816426, LOC104816430, LOC104816460,
LOC104816504, LOC104816508, LOC104816511, LOC104816520, LOC104816525, LOC104816528, LOC104816564, LOC104816567, LOC104816572, LOC104816588, LOC104816605, LOC104816611, LOC104816617, LOC104816644, LOC104816666, LOC104816730, LOC104816747, LOC104816755, LOC104816769, LOC104816799, LOC104816867, LOC104816883, LOC104816886, LOC104816902, LOC104816913,
LOC104816927, LOC104816945, LOC104816948, LOC104816991, LOC104816994, LOC104817020, LOC104817021, LOC104817046, LOC104817058, LOC104817064, LOC104817085, LOC104817125, LOC104817137, LOC104817171, LOC104817196, LOC104817197, LOC104817201, LOC104817213, LOC104817224, LOC104817226, LOC104817256, LOC104817268, LOC104817273, LOC104817283, LOC104817284,
LOC104817309, LOC104817312, LOC104817314, LOC104817318, LOC104817322, LOC104817323, LOC104817325, LOC104817331, LOC104817339, LOC104817344, LOC104817364, LOC104817385, LOC104817387, LOC104817388, LOC104817426, LOC104817464, LOC104817476, LOC104817478, LOC104817480, LOC104817501, LOC104817512, LOC104817525, LOC104817538, LOC104817547, LOC104817564,
LOC104817568, LOC104817570, LOC104817600, LOC104817608, LOC104817627, LOC104817639, LOC104817683, LOC104817693, LOC104817694, LOC104817713, LOC104817730, LOC104817745, LOC104817763, LOC104817764, LOC104817765, LOC104817777, LOC104817844, LOC104817860, LOC104817880, LOC104817882, LOC104817892, LOC104817901, LOC104817952, LOC104817959, LOC104817995,
LOC104817998, LOC104818030, LOC104818032, LOC104818034, LOC104818072, LOC104818075, LOC104818078, LOC104818101, LOC104818114, LOC104818115, LOC104818133, LOC104818140, LOC104818152, LOC104818170, LOC104818183, LOC104818184, LOC104818193, LOC104818234, LOC104818250, LOC104818255, LOC104818298, LOC104818325, LOC104818326, LOC104818329, LOC104818355,
LOC104818400, LOC104818402, LOC104818431, LOC104818438, LOC104818442, LOC104818476, LOC104818479, LOC104818480, LOC104818488, LOC104818527, LOC104818595, LOC104818597, LOC104818605, LOC104818607, LOC104818609, LOC104818611, LOC104818613, LOC104818627, LOC104818642, LOC104818661, LOC104818674, LOC104818690, LOC104818702, LOC104818738, LOC104818749,
LOC104818751, LOC104818759, LOC104818786, LOC104818807, LOC104818809, LOC104818830, LOC104818831, LOC104818838, LOC104818846, LOC104818872, LOC104818875, LOC104818887, LOC104818899, LOC104818910, LOC104818913, LOC104818916, LOC104818922, LOC104818926, LOC104818942, LOC104818974, LOC104818988, LOC104818993, LOC104819002, LOC104819007, LOC104819016,
LOC104819025, LOC104819031, LOC104819052, LOC104819078, LOC104819130, LOC104819136, LOC104819147, LOC104819189, LOC104819192, LOC104819213, LOC104819216, LOC104819222, LOC104819232, LOC104819249, LOC104819277, LOC104819284, LOC104819292, LOC104819311, LOC104819319, LOC104819323, LOC104819329, LOC104819350, LOC104819368, LOC104819394, LOC104819412,
LOC104819420, LOC104819430, LOC104819449, LOC104819466, LOC104819467, LOC104819487, LOC104819513, LOC104819514, LOC104819527, LOC104819579, LOC104819598, LOC104819602, LOC104819606, LOC104819608, LOC104819609, LOC104819677, LOC104819679, LOC104819688, LOC104819690, LOC104819715, LOC104819719, LOC104819727, LOC104819733, LOC104819736, LOC104819738,
LOC104819742, LOC104819769, LOC104819807, LOC104819811, LOC104819848, LOC104819856, LOC104819867, LOC104819884, LOC104819887, LOC104819909, LOC104819932, LOC104819945, LOC104819946, LOC104819964, LOC104819975, LOC104819977, LOC104819979, LOC104820000, LOC104820024, LOC104820038, LOC104820039, LOC104820082, LOC104820097, LOC104820098, LOC104820112,
LOC104820115, LOC104820117, LOC104820135, LOC104820137, LOC104820173, LOC104820180, LOC104820181, LOC104820284, LOC104820306, LOC104820313, LOC104820320, LOC104820377, LOC104820401, LOC104820414, LOC104820415, LOC104820430, LOC104820445, LOC104820506, LOC104820508, LOC104820511, LOC104820513, LOC104820551, LOC104820562, LOC104820563, LOC104820610,
LOC104820658, LOC104820680, LOC104820692, LOC104820694, LOC104820700, LOC104820746, LOC104820788, LOC104820815, LOC104820833, LOC104820834, LOC104820864, LOC104820891, LOC104820893, LOC104820897, LOC104820906, LOC104820909, LOC104820926, LOC104820939, LOC104820950, LOC104820955, LOC104820958, LOC104820970, LOC104820973, LOC104820974, LOC104820988,
LOC104821009, LOC104821010, LOC104821026, LOC104821029, LOC104821046, LOC104821090, LOC104821095, LOC104821137, LOC104821138, LOC104821208, LOC104821226, LOC104821272, LOC104821276, LOC104821292, LOC104821295, LOC104821309, LOC104821312, LOC104821314, LOC104821321, LOC104821324, LOC104821334, LOC104821380, LOC104821385, LOC104821445, LOC104821459,
LOC104821467, LOC104821491, LOC104821513, LOC104821520, LOC104821533, LOC104821534, LOC104821535, LOC104821549, LOC104821560, LOC104821564, LOC104821579, LOC104821620, LOC104821631, LOC104821641, LOC104821642, LOC104821659, LOC104821662, LOC104821669, LOC104821682, LOC104821692, LOC104821702, LOC104821705, LOC104821708, LOC104821710, LOC104821714,
LOC104821743, LOC104821745, LOC104821747, LOC104821801, LOC104821840, LOC104821860, LOC104821892, LOC104821925, LOC104821954, LOC104821955, LOC104821957, LOC104821968, LOC104822008, LOC104822011, LOC104822033, LOC104822038, LOC104822041, LOC104822053, LOC104822069, LOC104822096, LOC104822104, LOC104822112, LOC104822119, LOC104822126, LOC104822139,
LOC104822150, LOC104822152, LOC104822165, LOC104822178, LOC104822216, LOC104822223, LOC104822234, LOC104822242, LOC104822265, LOC104822288, LOC104822342, LOC104822361, LOC104822362, LOC104822369, LOC104822417, LOC104822426, LOC104822434, LOC104822465, LOC104822468, LOC104822474, LOC104822476, LOC104822488, LOC104822496, LOC104822500, LOC104822511,
LOC104822519, LOC104822567, LOC104822611, LOC104822631, LOC104822641, LOC104822643, LOC104822661, LOC104822666, LOC104822691, LOC104822694, LOC104822703, LOC104822757, LOC104822775, LOC104822816, LOC104822837, LOC104822909, LOC104822927, LOC104822928, LOC104822930, LOC104822932, LOC104823000, LOC104823002, LOC104823010, LOC104823016, LOC104823022,
LOC104823025, LOC104823102, LOC104823131, LOC104823143, LOC104823170, LOC104823179, LOC104823180, LOC104823202, LOC104823206, LOC104823235, LOC104823236, LOC104823256, LOC104823308, LOC104823349, LOC104823355, LOC104823364, LOC104823367, LOC104823376, LOC104823382, LOC104823400, LOC104823437, LOC104823442, LOC104823444, LOC104823459, LOC104823469,
LOC104823470, LOC104823497, LOC104823503, LOC104823504, LOC104823537, LOC104823549, LOC104823596, LOC104823638, LOC104823656, LOC104823659, LOC104823661, LOC104823671, LOC104823686, LOC104823690, LOC104823705, LOC104823722, LOC104823723, LOC104823756, LOC104823762, LOC104823763, LOC104823778, LOC104823787, LOC104823796, LOC104823803, LOC104823808,
LOC104823829, LOC104823864, LOC104823866, LOC104823867, LOC104823873, LOC104823886, LOC104823894, LOC104823913, LOC104823962, LOC104823965, LOC104823966, LOC104823970, LOC104823982, LOC104823990, LOC104824007, LOC104824008, LOC104824009, LOC104824029, LOC104824032, LOC104824051, LOC104824099, LOC104824102, LOC104824107, LOC104824118, LOC104824134,
LOC104824146, LOC104824148, LOC104824149, LOC104824156, LOC104824162, LOC104824182, LOC104824220, LOC104824232, LOC104824240, LOC104824243, LOC104824253, LOC104824261, LOC104824282, LOC104824334, LOC104824337, LOC104824339, LOC104824386, LOC104824403, LOC104824408, LOC104824423, LOC104824425, LOC104824436, LOC104824442, LOC104824453, LOC104824469,
LOC104824496, LOC104824525, LOC104824543, LOC104824550, LOC104824559, LOC104824616, LOC104824622, LOC104824627, LOC104824660, LOC104824685, LOC104824689, LOC104824721, LOC104824742, LOC104824767, LOC104824787, LOC104824789, LOC104824793, LOC104824806, LOC104824814, LOC104824815, LOC104824893, LOC104824903, LOC104824922, LOC104824938, LOC104824987,
LOC104824988, LOC104825003, LOC104825036, LOC104825041, LOC104825043, LOC104825056, LOC104825075, LOC104825079, LOC104825104, LOC104825143, LOC104825144, LOC104825149, LOC104825159, LOC104825185, LOC104825221, LOC104825280, LOC104825307, LOC104825308, LOC104825334, LOC104825401, LOC104825406, LOC104825426, LOC104825474, LOC104825524, LOC104825540,
LOC104825550, LOC104825557, LOC104825576, LOC104825595, LOC104825600, LOC104825602, LOC104825606, LOC104825633, LOC104825640, LOC104825645, LOC104825655, LOC104825656, LOC104825663, LOC104825669, LOC104825683, LOC104825717, LOC104825755, LOC104825756, LOC104825758, LOC104825803, LOC104825814, LOC104825851, LOC104825867, LOC104825884, LOC104825885,
LOC104825889, LOC104825893, LOC104825907, LOC104825918, LOC104825919, LOC104825924, LOC104825926, LOC104825946, LOC104825947, LOC104825950, LOC104825951, LOC104825967, LOC104825994, LOC104826022, LOC104826037, LOC104826038, LOC104826071, LOC104826079, LOC104826091, LOC104826109, LOC104826184, LOC104826243, LOC104826259, LOC104826285, LOC104826288,
LOC104826292, LOC104826293, LOC104826294, LOC104826309, LOC104826313, LOC104826325, LOC104826327, LOC104826374, LOC104826405, LOC104826432, LOC104826438, LOC104826468, LOC104826469, LOC104826480, LOC104826486, LOC104826487, LOC104826489, LOC104826499, LOC104826502, LOC104826538, LOC104826543, LOC104826558, LOC104826563, LOC104826577, LOC104826588,
LOC104826640, LOC104826644, LOC104826650, LOC104826672, LOC104826679, LOC104826711, LOC104826726, LOC104826741, LOC104826755, LOC104826793, LOC104826802, LOC104826804, LOC104826806, LOC104826834, LOC104826861, LOC104826875, LOC104826876, LOC104826933, LOC104826956, LOC104826957, LOC104826963, LOC104827000, LOC104827007, LOC104827047, LOC104827048,
LOC104827104, LOC104827106, LOC104827109, LOC104827136, LOC104827144, LOC104827145, LOC104827175, LOC104827182, LOC104827187, LOC104827189, LOC104827193, LOC104827200, LOC104827203, LOC104827204, LOC104827226, LOC104827239, LOC104827244, LOC104827250, LOC104827278, LOC104827297, LOC104827324, LOC104827325, LOC104827350, LOC104827351, LOC104827352,
LOC104827429, LOC104827441, LOC104827477, LOC104827574, LOC104827584, LOC104827607, LOC104827608, LOC104827610, LOC104827649, LOC104827652, LOC104827656, LOC104827670, LOC104827685, LOC104827731, LOC104827732, TRNAA-AGC, TRNAA-CGC, TRNAC-GCA, TRNAE-CUC, TRNAG-GCC, TRNAG-UCC, TRNAK-CUU, TRNAL-AAG, TRNAL-CAG, TRNAL-UAA,
TRNAM-CAU, TRNAN-GUU, TRNAQ-CUG, TRNAR-ACG, TRNAS-GCU, TRNAS-UGA, TRNAW-CCA

Product: ABSCISIC ACID-INSENSITIVE 5-like protein 5
